Phosphatidylinositol phosphate biosynthesis in Nocardia donostiensis

Class: Phospholipid metabolism. Proteins placed by automatic annotation (unreviewed entries).

Member. Genes: B0T46_15675 (A0A1V2TDY7)
  a CDP-1,2-diacyl-sn-glycerol + 1D-myo-inositol 3-phosphate = a 1,2-diacyl-sn-glycero-3-phospho-(1D-myo-inositol-3-phosphate) + CMP + H(+) [RHEA:60504]
  1,2-di-(9Z-octadecenoyl)-sn-glycero-3-cytidine-5'-diphosphate + 1D-myo-inositol 3-phosphate = 1,2-di-(9Z-octadecenoyl)-sn-glycero-3-phospho-(1D-myo-inositol-3-phosphate) + CMP + H(+) [RHEA:61216]
